Organism: Petunia axillaris
Source: MapMan bin assignment (PLAZA 5.0)

Genes assigned to this bin (1):
- Peaxi162Scf00155g00068

MapMan bin: RNA processing > RNA 3'-end processing > mRNA polyadenylation > Cleavage and Polyadenylation Specificity Factor (CPSF) complex > component CPSF30/Yth1
Identifier: 16.3.1.2.5
Parent bin: RNA processing > RNA 3'-end processing > mRNA polyadenylation > Cleavage and Polyadenylation Specificity Factor (CPSF) complex
